Organism: Prosthecomicrobium pneumaticum. Proteins placed by automatic annotation (unreviewed entries).

Member: molybdopterin synthase (EC 2.8.1.12). Genes: GGQ63_000513 (A0A7W9CT70)
  2 [molybdopterin-synthase sulfur-carrier protein]-C-terminal-Gly-aminoethanethioate + cyclic pyranopterin phosphate + H2O = molybdopterin + 2 [molybdopterin-synthase sulfur-carrier protein]-C-terminal Gly-Gly + 2 H(+) [RHEA:26333]
Member: molybdopterin molybdotransferase (EC 2.10.1.1). Genes: GGQ63_000002 (A0A7W9FKN6)
  adenylyl-molybdopterin + molybdate = Mo-molybdopterin + AMP + H(+) [RHEA:35047]
Member: GTP 3',8-cyclase (EC 4.1.99.22). Genes: moaA (GGQ63_003821, A0A7W9FPY4)
  GTP + AH2 + S-adenosyl-L-methionine = (8S)-3',8-cyclo-7,8-dihydroguanosine 5'-triphosphate + 5'-deoxyadenosine + L-methionine + A + H(+) [RHEA:49576]
Member: cyclic pyranopterin monophosphate synthase (EC 4.6.1.17). Genes: moaC (GGQ63_000003, A0A7W9CS75)
  (8S)-3',8-cyclo-7,8-dihydroguanosine 5'-triphosphate = cyclic pyranopterin phosphate + diphosphate [RHEA:49580]
Other members. Genes: GGQ63_001022 (A0A7W9CU57)

Pathway: molybdopterin biosynthesis (cofactor biosynthesis) in Prosthecomicrobium pneumaticum.
